Organism: Chenopodium quinoa
Source: MapMan bin assignment (PLAZA 5.0)

Genes assigned to this bin (19):
AUR62011066, AUR62016037, AUR62024867, AUR62024868, AUR62032344, AUR62034475, AUR62039778, AUR62042717, LOC110704522, LOC110704523, LOC110704524, LOC110704525, LOC110720255, LOC110728571, LOC110729122, LOC110729716, LOC110732175, LOC110735060, LOC110738969

MapMan bin: Solute transport > channels > VIC superfamily > voltage-gated potassium cation channel (AKT/SKOR/GORK)
Identifier: 24.3.2.2
Parent bin: Solute transport > channels > VIC superfamily
